Arginine biosynthesis in Caldilinea aerophila DSM 14535 NBRC 104270

Genome GCF_000281175.1 (Chloroflexota); 12 of 12 orthologous groups present.

- ArgA, N-acetylglutamate synthase (COG1246; EC 2.3.1.1): CLDAP_RS07090 (WP_014432673.1, 145 aa), CLDAP_RS08620 (WP_014432971.1, 199 aa)
  L-glutamate + acetyl-CoA = N-acetyl-L-glutamate + CoA + H(+)
- ArgJ, Glutamate N-acetyltransferase (ornithine transacetylase) (COG1364; EC 2.3.1.1;EC 2.3.1.35): CLDAP_RS01630 (WP_197537614.1, 411 aa)
  L-glutamate + acetyl-CoA = N-acetyl-L-glutamate + CoA + H(+); N(2)-acetyl-L-ornithine + L-glutamate = N-acetyl-L-glutamate + L-ornithine
- ArgB, N-acetylglutamate kinase (COG0548; EC 2.7.2.8): CLDAP_RS08610 (WP_014432969.1, 259 aa), CLDAP_RS20470 (WP_014435367.1, 267 aa)
  N-acetyl-L-glutamate + ATP = N-acetyl-L-glutamyl 5-phosphate + ADP
- ArgC, N-acetyl-gamma-glutamylphosphate reductase (COG0002; EC 1.2.1.38): CLDAP_RS08605 (WP_197537664.1, 348 aa), CLDAP_RS20475 (WP_014435368.1, 351 aa)
  N-acetyl-L-glutamate 5-semialdehyde + phosphate + NADP(+) = N-acetyl-L-glutamyl 5-phosphate + NADPH + H(+)
- ArgD, Acetylornithine aminotransferase (COG0160; EC 2.6.1.11): CLDAP_RS00125 (WP_014431307.1, 436 aa), CLDAP_RS02735 (WP_014431822.1, 422 aa), CLDAP_RS06545 (WP_014432576.1, 444 aa), CLDAP_RS09660 (WP_014433180.1, 450 aa), CLDAP_RS11875 (WP_014433626.1, 1031 aa)
  N(2)-acetyl-L-ornithine + 2-oxoglutarate = N-acetyl-L-glutamate 5-semialdehyde + L-glutamate
- ArgD, Acetylornithine aminotransferase (COG4992; EC 2.6.1.11;EC 2.6.1.17): CLDAP_RS08615 (WP_014432970.1, 408 aa), CLDAP_RS13625 (WP_014433977.1, 413 aa), CLDAP_RS20465 (WP_014435366.1, 401 aa)
  N(2)-acetyl-L-ornithine + 2-oxoglutarate = N-acetyl-L-glutamate 5-semialdehyde + L-glutamate; N-succinyl-(2S,6S)-2,6-diaminopimelate + 2-oxoglutarate = (S)-2-succinylamino-6-oxoheptanedioate + L-glutamate
- ArgE, Acetylornithine deacetylase (COG0624; EC 3.5.1.16): CLDAP_RS03600 (WP_014431992.1, 389 aa), CLDAP_RS04570 (WP_014432186.1, 408 aa), CLDAP_RS04585 (WP_044276210.1, 454 aa), CLDAP_RS06390 (WP_044276274.1, 382 aa), CLDAP_RS09395 (WP_014433128.1, 390 aa), CLDAP_RS09770 (WP_014433204.1, 401 aa), CLDAP_RS10540 (WP_014433358.1, 409 aa), CLDAP_RS13805 (WP_044276526.1, 418 aa), CLDAP_RS20460 (WP_014435365.1, 409 aa)
  N(2)-acetyl-L-ornithine + H2O = L-ornithine + acetate
- CarA, Carbamoylphosphate synthase small subunit (COG0505; EC 6.3.5.5): CLDAP_RS08530 (WP_044276353.1, 386 aa)
  hydrogencarbonate + L-glutamine + 2 ATP + H2O = carbamoyl phosphate + L-glutamate + 2 ADP + phosphate + 2 H(+)
- CarB, Carbamoylphosphate synthase large subunit (COG0458; EC 6.3.5.5): CLDAP_RS07445 (WP_014432741.1, 1118 aa)
  hydrogencarbonate + L-glutamine + 2 ATP + H2O = carbamoyl phosphate + L-glutamate + 2 ADP + phosphate + 2 H(+)
- ArgF, Ornithine carbamoyltransferase (COG0078; EC 2.1.3.3): CLDAP_RS05555 (WP_014432377.1, 325 aa), CLDAP_RS08705 (WP_014432988.1, 312 aa)
  carbamoyl phosphate + L-ornithine = L-citrulline + phosphate + H(+)
- ArgG, Argininosuccinate synthase (COG0137; EC 6.3.4.5): CLDAP_RS01625 (WP_044276093.1, 424 aa)
  L-citrulline + L-aspartate + ATP = 2-(N(omega)-L-arginino)succinate + AMP + diphosphate + H(+)
- ArgH, Argininosuccinate lyase (COG0165; EC 4.3.2.1): CLDAP_RS05630 (WP_014432393.1, 464 aa)
  2-(N(omega)-L-arginino)succinate = fumarate + L-arginine
